Regulon: LOC106298968 targets
Species: Brassica oleracea
Database: PlantRegMap
Product: dof zinc finger protein DOF1.6
Method: promoter motif matches that lie in conserved elements or pass the FunTFBS conservation filter

Targets with a functional binding site (FunTFBS) (18):
LOC106296553, LOC106299708, LOC106300348, LOC106310579, LOC106311768, LOC106316557, LOC106317472, LOC106319306, LOC106321341, LOC106325144, LOC106329670, LOC106335564, LOC106335619, LOC106336574, LOC106337113, LOC106339306, LOC106339401, LOC106340700

Targets with a motif in a conserved element (83):
LOC106292278, LOC106292576, LOC106292850, LOC106293161, LOC106293398, LOC106294860, LOC106295270, LOC106295326, LOC106295581, LOC106295619, LOC106297085, LOC106297643, LOC106297783, LOC106298597, LOC106298995, LOC106299525, LOC106300799, LOC106300954, LOC106301489, LOC106302382, LOC106303713, LOC106303735, LOC106305112, LOC106305480, LOC106305900,
LOC106305942, LOC106306459, LOC106306741, LOC106309200, LOC106309361, LOC106309784, LOC106309928, LOC106310229, LOC106310354, LOC106310407, LOC106310652, LOC106310773, LOC106310948, LOC106312091, LOC106312397, LOC106312491, LOC106313186, LOC106313542, LOC106314079, LOC106314685, LOC106314999, LOC106315367, LOC106315884, LOC106315941, LOC106316001,
LOC106316094, LOC106316267, LOC106317052, LOC106317441, LOC106318021, LOC106318399, LOC106318460, LOC106319226, LOC106319229, LOC106320138, LOC106320247, LOC106320913, LOC106323075, LOC106323461, LOC106323819, LOC106325240, LOC106326493, LOC106328151, LOC106328891, LOC106329970, LOC106330045, LOC106332307, LOC106332370, LOC106334475, LOC106336053,
LOC106336067, LOC106336110, LOC106338791, LOC106343256, LOC106344158, LOC106344516, TRNAR-UCG, TRNAY-GUA
